Benzoate degradation - Kocuria rhizophila
KEGG pathway krh00362
Organism: Kocuria rhizophila (Prokaryotes > Bacteria > Actinomycetota > Kocuria)
Genes are placed on KEGG's reference pathway by orthology. The organism may not use every step.
Class: Metabolism > Xenobiotics biodegradation and metabolism

## Reactions
  2-Oxo-2,3-dihydrofuran-5-acetate => 3-Oxoadipate. 2-Oxo-2,3-dihydrofuran-5-acetate + H2O <=> 3-Oxoadipate (R02991, EC 3.1.1.24). Catalysed by 3-oxoadipate enol-lactonase: pcaD (KRH_06070).
  Cyclohexane-1-carboxylate => trans-4-Hydroxycyclohexanecarboxylate. Cyclohexane-1-carboxylate + 2 Reduced ferredoxin + Oxygen + 2 H+ <=> trans-4-Hydroxycyclohexanecarboxylate + 2 Oxidized ferredoxin + H2O (R13327, EC 1.14.15.40). Catalysed by ferredoxin, 2Fe-2S: KRH_03130.
  Catechol => 2-Hydroxymuconate semialdehyde. Catechol + Oxygen <=> 2-Hydroxymuconate semialdehyde (R00816, EC 1.13.11.2). Catalysed by catechol 2,3-dioxygenase: KRH_19920.
  3-Oxoadipate => 3-Oxoadipyl-CoA. Succinyl-CoA + 3-Oxoadipate <=> Succinate + 3-Oxoadipyl-CoA (R02990, EC 2.8.3.6). Catalysed by 3-oxoadipate CoA-transferase, alpha subunit: pcaI (KRH_06090); 3-oxoadipate CoA-transferase, beta subunit: pcaJ (KRH_06100).
  3,4-Dihydroxybenzoate => 3-Carboxy-cis,cis-muconate. 3,4-Dihydroxybenzoate + Oxygen <=> 3-Carboxy-cis,cis-muconate (R01631, EC 1.13.11.3). Catalysed by protocatechuate 3,4-dioxygenase, alpha subunit: pcaG (KRH_06050); protocatechuate 3,4-dioxygenase, beta subunit: pcaH (KRH_06040).
  3-Carboxy-cis,cis-muconate => 2-Carboxy-2,5-dihydro-5-oxofuran-2-acetate. 2-Carboxy-2,5-dihydro-5-oxofuran-2-acetate <=> 3-Carboxy-cis,cis-muconate (R03307, EC 5.5.1.2). Catalysed by 3-carboxy-cis,cis-muconate cycloisomerase: pcaB (KRH_06060).
  2-Carboxy-2,5-dihydro-5-oxofuran-2-acetate <=> 2-Oxo-2,3-dihydrofuran-5-acetate. 2-Carboxy-2,5-dihydro-5-oxofuran-2-acetate <=> 2-Oxo-2,3-dihydrofuran-5-acetate + CO2 (R03470, EC 4.1.1.44). Catalysed by 4-carboxymuconolactone decarboxylase: pcaC (KRH_06080).
  Glutaryl-CoA => Crotonoyl-CoA. Glutaryl-CoA + Electron-transferring flavoprotein <=> Crotonoyl-CoA + Reduced electron-transferring flavoprotein + CO2 (R02488, EC 1.3.8.6). Catalysed by glutaryl-CoA dehydrogenase: gcdH (KRH_00720), gcdH (KRH_05060), KRH_16510, gcdH (KRH_20950).
  Crotonoyl-CoA => (S)-3-Hydroxybutanoyl-CoA. (S)-3-Hydroxybutanoyl-CoA <=> Crotonoyl-CoA + H2O (R03026, EC 4.2.1.17). Catalysed by enoyl-CoA hydratase: echA (KRH_01700).
  (S)-3-Hydroxybutanoyl-CoA => Acetoacetyl-CoA. (S)-3-Hydroxybutanoyl-CoA + NADP+ <=> Acetoacetyl-CoA + NADPH + H+ (R01976, EC 1.1.1.157). Catalysed by 3-hydroxybutyryl-CoA dehydrogenase: paaH (KRH_02280), KRH_05090, KRH_19580.
  Acetoacetyl-CoA => Acetyl-CoA. 2 Acetyl-CoA <=> CoA + Acetoacetyl-CoA (R00238, EC 2.3.1.9). Catalysed by acetyl-CoA C-acetyltransferase: KRH_02360, fadA (KRH_16760).
  3-Sulfocatechol => 2-Hydroxymuconate. 3-Sulfocatechol + Oxygen + H2O <=> 2-Hydroxymuconate + Sulfite (R07795, EC 1.13.11.2). Catalysed by catechol 2,3-dioxygenase: KRH_19920.
